Organism: Croceibacterium salegens. Proteins placed by automatic annotation (unreviewed entries).

Sub-pathway: dimethylallyl diphosphate from (2E)-4-hydroxy-3-methylbutenyl diphosphate
Step 1 of 1: 4-hydroxy-3-methylbut-2-enyl diphosphate reductase (EC 1.17.7.4). Genes: ispH (GRI89_00750, A0A6I4SQI1)
  isopentenyl diphosphate + 2 oxidized [2Fe-2S]-[ferredoxin] + H2O = (2E)-4-hydroxy-3-methylbut-2-enyl diphosphate + 2 reduced [2Fe-2S]-[ferredoxin] + 2 H(+) [RHEA:24488]
  dimethylallyl diphosphate + 2 oxidized [2Fe-2S]-[ferredoxin] + H2O = (2E)-4-hydroxy-3-methylbut-2-enyl diphosphate + 2 reduced [2Fe-2S]-[ferredoxin] + 2 H(+) [RHEA:24825]

Pathway: dimethylallyl diphosphate biosynthesis (isoprenoid biosynthesis) in Croceibacterium salegens.
